Fatty Acid Degradation in unclassified Lachnospiraceae (metagenomic species pangenome msp_1777)
Subsystem of Gut microbiome atlas model msp_1777, a genome-scale metabolic model of unclassified Lachnospiraceae (metagenomic species pangenome msp_1777). It holds 4 reactions.
The model file names no subsystems; reactions are grouped by the subsystem or pathway that their identifiers have in BiGG, VMH, KEGG or MetaCyc, so a group may be only a fragment of its pathway.

1. Acetyl-CoA:acetyl-CoA C-acetyltransferase (rxn00178), EC 2.3.1.16, 2.3.1.9
   CoA + Acetoacetyl-CoA -> 2 Acetyl-CoA  (cytosol)

2. (S)-3-Hydroxybutanoyl-CoA:NAD+ oxidoreductase (rxn01451), EC 1.1.1.35, 1.1.1.211
   NADH + H+ + Acetoacetyl-CoA -> NAD + (S)-3-Hydroxybutyryl-CoA  (cytosol)

3. primary_alcohol:NAD+ oxidoreductase (rxn05871), EC 1.1.1.1, 1.1.1.71
   NADH + H+ + RCHO -> NAD + 1-Alcohol  (cytosol)

4. Rubredoxin:NAD+ oxidoreductase (rxn06071), EC 1.18.1.1, 1.18.1.4
   NAD + Reduced rubredoxin <-> NADH + H+ + Oxidized rubredoxin  (cytosol)